One subsystem of AGORA2 Bacillus megaterium WSH 002, a genome-scale metabolic model of Bacillus megaterium WSH 002, version 2.01: 8 reactions and 10 genes.

reaction | equation | compartment | EC | gene rule | PMID
acetyl-CoA C-acyltransferase (butanoyl-CoA) (r) | Acetyl-CoA + Butanoyl-CoA <=> 3-Oxohexanoyl-CoA + CoA | cytosol | 2.3.1.16 | BMWSH_RS00475 or (BMWSH_RS13175 or BMWSH_RS13855 or BMWSH_RS04320 or BMWSH_RS01380) or (BMWSH_RS13175 or BMWSH_RS13855 or BMWSH_RS01380 or BMWSH_RS04320) | -
acetyl-CoA C-acyltransferase (hexanoyl-CoA) (r) | Acetyl-CoA + Hexanoyl-CoA (n-C6:0CoA) <=> 3-Oxooctanoyl-CoA + CoA | cytosol | 2.3.1.16 | BMWSH_RS00475 or (BMWSH_RS01380 or BMWSH_RS04320 or BMWSH_RS13855 or BMWSH_RS13175) | -
acetyl-CoA C-acyltransferase (octanoyl-CoA) (r) | Acetyl-CoA + Octanoyl-CoA (n-C8:0CoA) <=> 3-Oxodecanoyl-CoA + CoA | cytosol | 2.3.1.16 | BMWSH_RS00475 or (BMWSH_RS13855 or BMWSH_RS13175 or BMWSH_RS04320 or BMWSH_RS01380) | -
acetyl-CoA C-acyltransferase (decanoyl-CoA) (r) | Acetyl-CoA + Decanoyl-CoA (n-C10:0CoA) <=> 3-Oxododecanoyl-CoA + CoA | cytosol | 2.3.1.16 | BMWSH_RS00475 or (BMWSH_RS01380 or BMWSH_RS04320 or BMWSH_RS13855 or BMWSH_RS13175) | -
acetyl-CoA C-acyltransferase (dodecanoyl-CoA) (r) | Acetyl-CoA + Dodecanoyl-CoA (n-C12:0CoA) <=> 3-Oxotetradecanoyl-CoA + CoA | cytosol | 2.3.1.16 | BMWSH_RS00475 or (BMWSH_RS04320 or BMWSH_RS01380 or BMWSH_RS13175 or BMWSH_RS13855) | -
acetyl-CoA C-acyltransferase (tetradecanoyl-CoA) (r) | Acetyl-CoA + Tetradecanoyl-CoA (n-C14:0CoA) <=> 3-oxopalmitoyl-CoA(4-) + CoA | cytosol | 2.3.1.16 | BMWSH_RS00475 or (BMWSH_RS13175 or BMWSH_RS13855 or BMWSH_RS01380 or BMWSH_RS04320) | -
Acetyl Coenzyme A Acp Transacylase | acyl carrier protein + Acetyl-CoA <=> Acetyl-ACP + CoA | cytosol | 2.3.1.38 | (BMWSH_RS21655 or BMWSH_RS15065) and BMWSH_RS21650 | -
Malonyl Coenzyme A-Acp Transacylase | acyl carrier protein + Malonyl-CoA <=> CoA + Malonyl-[acyl-carrier protein] | cytosol | 2.3.1.85 | BMWSH_RS21145 or BMWSH_RS05235 | -

Subsystem: Fatty acid oxidation